EMBL GEMs Streptococcus iniae YSFST01 82: Alternate Carbon Metabolism
Organism: Streptococcus iniae YSFST01 82
73 reactions and 60 genes.
The model file names no subsystems; reactions are grouped by the subsystem or pathway that their identifiers have in BiGG, VMH, KEGG or MetaCyc, so a group may be only a fragment of its pathway.

1. 5-dehydro-D-gluconate reductase (5DGLCNR), EC 1.1.1.69
   5-Dehydro-D-gluconate + H+ + NADPH <-> D-Gluconate + NADP+  (cytosol)
   Genes: SI82_RS01255 [WP_003098960_1]

2. Arbutin 6-phosphate glucohydrolase (AB6PGH), EC 3.2.1.86
   Arbutin 6-phosphate + H2O -> D-Glucose 6-phosphate + Hydroquinone  (cytosol)
   Genes: SI82_RS05285 [WP_003099741_1]

3. Phosphoglucomutase (PGMT), EC 5.4.2.5
   D-Glucose 1-phosphate <-> D-Glucose 6-phosphate  (cytosol)
   Genes: SI82_RS03280 [WP_003100094_1] or SI82_RS02200 [WP_003100822_1] or glmM [WP_016355899_1]

4. Alpha,alpha-trehalose-phosphate synthase (UDP-forming) (TRE6PS), EC 2.4.1.15
   D-Glucose 6-phosphate + UDPglucose -> H+ + Alpha,alpha'-Trehalose 6-phosphate + UDP  (cytosol)

5. Trehalose-6-phosphate hydrolase (TRE6PH), EC 3.2.1.93
   H2O + Alpha,alpha'-Trehalose 6-phosphate -> D-Glucose 6-phosphate + D-Glucose  (cytosol)
   Genes: treC [WP_003100403_1]

6. N-Acetylneuraminate lyase (ACNML), EC 4.1.3.3
   N-Acetylneuraminate -> N-Acetyl-D-mannosamine + Pyruvate  (cytosol)
   Genes: SI82_RS09105 [WP_003102258_1]

7. N-acetyl-D-mannosamine kinase (AMANK), EC 2.7.1.60
   N-Acetyl-D-mannosamine + ATP -> N-Acetyl-D-mannosamine 6-phosphate + ADP + H+  (cytosol)
   Genes: hprK [WP_003101270_1]

8. N-acetylmannosamine 6-phosphate epimerase (AMANAPEr), EC 5.1.3.9
   N-Acetyl-D-mannosamine 6-phosphate <-> N-Acetyl-D-glucosamine 6-phosphate  (cytosol)
   Genes: SI82_RS09160 [WP_003102290_1]

9. N-acetylglucosamine-6-phosphate deacetylase (AGDC), EC 3.5.1.25
   N-Acetyl-D-glucosamine 6-phosphate + H2O -> Acetate + D-Glucosamine 6-phosphate  (cytosol)
   Genes: nagA [WP_003101857_1]

10. Glucosamine-6-phosphate deaminase (G6PDA), EC 3.5.99.6
   D-Glucosamine 6-phosphate + H2O -> D-Fructose 6-phosphate + Ammonium  (cytosol)
   Genes: nagB [WP_003101128_1]

11. D-fructose 6-phosphate phosphatase (F6PP)
   D-Fructose 6-phosphate + H2O -> D-Fructose + Phosphate  (cytosol)
   Genes: SI82_RS06705 [WP_003101321_1]

12. Hexokinase (D-fructose:ATP) (HEX7), EC 2.7.1.4
   ATP + D-Fructose -> ADP + D-Fructose 6-phosphate + H+  (cytosol)
   Genes: scrK [WP_003102043_1]

13. Mannitol-1-phosphate 5-dehydrogenase (M1PD), EC 1.1.1.17
   D-Mannitol 1-phosphate + NAD+ <-> D-Fructose 6-phosphate + H+ + NADH  (cytosol)
   Genes: SI82_RS04485 [WP_003099422_1]

14. Mannose-6-phosphate isomerase (MAN6PI), EC 5.3.1.8
   D-Mannose 6-phosphate <-> D-Fructose 6-phosphate  (cytosol)
   Genes: SI82_RS04300 [WP_003099366_1] or manA [WP_003102041_1]

15. Adenosine hydrolase (ADNUC), EC 3.2.2.8
   Adenosine + H2O -> Adenine + D-Ribose  (cytosol)
   Genes: SI82_RS05710 [WP_003099911_1]

16. Ribokinase (RBK), EC 2.7.1.15
   ATP + D-Ribose -> ADP + H+ + Alpha-D-Ribose 5-phosphate  (cytosol)
   Genes: rbsK [WP_003100992_1]

17. Phosphopentomutase (PPM), EC 5.4.2, 5.4.2.2, 5.4.2.7
   Alpha-D-Ribose 1-phosphate <-> Alpha-D-Ribose 5-phosphate  (cytosol)
   Genes: SI82_RS04205 [WP_003099315_1]

18. Ribose 5-phosphate phosphatase (R5PP)
   H2O + Alpha-D-Ribose 5-phosphate -> Phosphate + D-Ribose  (cytosol)
   Genes: SI82_RS06705 [WP_003101321_1]

19. L-fucose isomerase (ARABDI), EC 5.3.1.3
   D Arabinose <-> D-Ribulose  (cytosol)
   Genes: mutS [WP_003100436_1]

20. Arginine deiminase (ARGDr), EC 3.5.3.6
   L-Arginine + H2O -> L-Citrulline + Ammonium  (cytosol)
   Genes: arcA [WP_003100981_1]

21. L-ascorbate 6-phosphate lactonase (ASCBPL), EC 3.1.1.-
   L-ascorbate-6-phosphate + H2O -> 3-keto-L-gulonate-6-phosphate + H+  (cytosol)
   Genes: ulaG [WP_003100295_1]

22. 3-keto-L-gulonate 6-phosphate decarboxylase (KG6PDC), EC 4.1.1.85
   3-keto-L-gulonate-6-phosphate + H+ -> CO2 + L-Xylulose 5-phosphate  (cytosol)
   Genes: SI82_RS09545 [WP_003100319_1]

23. L-xylulose 5-phosphate 3-epimerase (X5PL3E), EC 5.1.3.22
   L-Xylulose 5-phosphate -> L-Ribulose 5-phosphate  (cytosol)
   Genes: SI82_RS09535 [WP_003100316_1] or SI82_RS09540 [WP_003100317_1]

24. L-ribulose-phosphate 4-epimerase (RBP4E), EC 5.1.3.4
   L-Ribulose 5-phosphate <-> D-Xylulose 5-phosphate  (cytosol)
   Genes: SI82_RS09535 [WP_003100316_1]

25. 6-phospho-beta-glucosidase (BGLA1)
   H2O + 6pgg c -> D-Glucose 6-phosphate + D-Glucose  (cytosol)
   Genes: SI82_RS05285 [WP_003099741_1]

26. Cytidine hydrolase (CYTDH), EC 3.2.2.8
   Cytidine + H2O -> Cytosine + D-Ribose  (cytosol)
   Genes: SI82_RS05710 [WP_003099911_1]

27. Deoxyribokinase (DRBK), EC 2.7.1.15
   ATP + Deoxyribose -> 2-Deoxy-D-ribose 5-phosphate + ADP + H+  (cytosol)
   Genes: rbsK [WP_003100992_1]

28. Deoxyribose-phosphate aldolase (DRPA), EC 4.1.2.4
   2-Deoxy-D-ribose 5-phosphate -> Acetaldehyde + Glyceraldehyde 3-phosphate  (cytosol)
   Genes: deoC [WP_003099517_1]

29. Aldehyde dehydrogenase (acetaldehyde, NAD) (ALDD2x), EC 1.2.1.5
   Acetaldehyde + H2O + NAD+ -> Acetate + 2 H+ + NADH  (cytosol)
   Genes: SI82_RS03365 [WP_031238984_1]

30. Tagatose-bisphosphate aldolase (TGBPA), EC 4.1.2.40
   D-Tagatose 1,6-biphosphate <-> Dihydroxyacetone phosphate + Glyceraldehyde 3-phosphate  (cytosol)
   Genes: lacD [WP_003098579_1]

31. Glycerol-3-phosphate dehydrogenase (NADP) (G3PD2), EC 1.1.1.94
   Glycerol 3-phosphate + NADP+ <-> Dihydroxyacetone phosphate + H+ + NADPH  (cytosol)
   Genes: SI82_RS09345 [WP_003100234_1]

32. Phosphopentomutase 2 (deoxyribose) (PPM2), EC 5.4.2.7
   2-Deoxy-D-ribose 1-phosphate <-> 2-Deoxy-D-ribose 5-phosphate  (cytosol)
   Genes: SI82_RS04205 [WP_003099315_1]

33. Fatty acid oxidation (Butanoyl-CoA ) (FAO4)
   Butanoyl-CoA + FAD + H2O + NAD+ -> Acetoacetyl-CoA + FADH2 + H+ + NADH  (cytosol)

34. Beta-fructofuranosidase (FFSD), EC 3.2.1.26
   H2O + Sucrose 6-phosphate -> D-Fructose + D-Glucose 6-phosphate  (cytosol)
   Genes: SI82_RS08570 [WP_003102048_1]

35. Fructose-1-phosphate kinase (FRUK), EC 2.7.1.56
   ATP + D-Fructose 1-phosphate -> ADP + D-Fructose 1,6-bisphosphate + H+  (cytosol)
   Genes: pfkB [WP_003099882_1]

36. A-galactosidase (melibiose) (GALS3), EC 3.2.1.22
   H2O + Melibiose -> D-Galactose + D-Glucose  (cytosol)
   Genes: SI82_RS02585 [WP_003100919_1]

37. Galactokinase (GALKr), EC 2.7.1.6
   ATP + D-Galactose <-> ADP + Alpha-D-Galactose 1-phosphate + H+  (cytosol)
   Genes: SI82_RS01700 [WP_003100643_1]

38. Galactitol-1-phosphate dehydrogenase (GLTPD), EC 1.1.1.251, 1.1.1.
   Galactitol 1-phosphate + NAD+ <-> H+ + NADH + D-Tagatose 6-phosphate  (cytosol)

39. Phosphofructokinase (PFK_2), EC 2.7.1.56
   ATP + D-Tagatose 6-phosphate -> ADP + H+ + D-Tagatose 1,6-biphosphate  (cytosol)
   Genes: pfkA [WP_037583463_1]

40. Glucuronate isomerase (D-glucuronate) (GUI1), EC 5.3.1.12
   D-Glucuronate <-> D-Fructuronate  (cytosol)
   Genes: uxaC [WP_041497821_1]

41. Mannonate oxidoreductase (MANAO), EC 1.1.1.57
   D-Mannonate + NAD+ <-> D-Fructuronate + H+ + NADH  (cytosol)

42. Glucuronate isomerase (D-galacturonate) (GUI2), EC 5.3.1.12
   D-Galacturonate <-> D-Tagaturonate  (cytosol)
   Genes: uxaC [WP_041497821_1]

43. Hydroxypyruvate reductase (NADH) (HPYRRx), EC 1.1.1.81
   H+ + Hydroxypyruvate + NADH -> (R)-Glycerate + NAD+  (cytosol)
   Genes: SI82_RS09520 [WP_003100308_1]

44. Ketoinositol reductase (INOSR)
   Myo-Inositol + NADP+ <-> H+ + NADPH + 2-Inosose  (cytosol)

45. B-galactosidase (LACZ), EC 3.2.1.23
   H2O + Lactose -> D-Galactose + D-Glucose  (cytosol)
   Genes: SI82_RS08110 [WP_003101865_1]

46. 2-O-alpha-mannosyl-6-phosphate-D-glycerate hydrolase (MANPGH), EC 3.2.1.170
   H2O + 2(alpha-D-Mannosyl-6-phosphate)-D-glycerate -> (R)-Glycerate + D-Mannose 6-phosphate  (cytosol)
   Genes: SI82_RS01850 [WP_003100696_1]

47. Mannose 6-phosphate phosphatase (MN6PP)
   H2O + D-Mannose 6-phosphate -> D-Mannose + Phosphate  (cytosol)
   Genes: SI82_RS04075 [WP_003099262_1] or SI82_RS06705 [WP_003101321_1]

48. Hexokinase (D-mannose:ATP) (HEX4), EC 2.7.1.7
   ATP + D-Mannose -> ADP + H+ + D-Mannose 6-phosphate  (cytosol)

49. Phosphomannomutase (PMANM), EC 5.4.2.8
   D-Mannose 1-phosphate <-> D-Mannose 6-phosphate  (cytosol)
   Genes: SI82_RS04735 [WP_003099526_1]

50. D-mannonate hydrolyase (MNNH), EC 4.2.1.8
   D-Mannonate -> 2-Dehydro-3-deoxy-D-gluconate + H2O  (cytosol)
   Genes: uxuA [WP_003100150_1]

51. 2-dehydro-3-deoxygluconokinase (DDGLK), EC 2.7.1.45
   2-Dehydro-3-deoxy-D-gluconate + ATP -> 2-Dehydro-3-deoxy-D-gluconate 6-phosphate + ADP + H+  (cytosol)
   Genes: SI82_RS03430 [WP_003100144_1]

52. 2-Oxobutanoate formate lyase (OBTFL), EC 2.3.1.54
   2-Oxobutanoate + CoA -> Formate + Propanoyl-CoA  (cytosol)
   Genes: (SI82_RS01010 [WP_003098872_1] and SI82_RS01020 [WP_016355776_1]) or (cutC [WP_003098992_1] and cutD [WP_003098993_1]) or (pflB [WP_003102107_1] and pflA [WP_031239152_1])

53. Phosphate acetyltransferase (PTA2), EC 2.3.1.8
   Phosphate + Propanoyl-CoA -> CoA + Propanoyl phosphate  (cytosol)
   Genes: pta [WP_003099706_1]

54. Propionate kinase (PPAKr), EC 2.7.2.15
   ADP + Propanoyl phosphate <-> ATP + Propionate (n-C3:0)  (cytosol)
   Genes: SI82_RS00875 [WP_003098816_1]

55. Phosphoglycolate phosphatase (PGLYCP), EC 3.1.3.18
   2-Phosphoglycolate + H2O -> Glycolate + Phosphate  (cytosol)
   Genes: SI82_RS03280 [WP_003100094_1] or SI82_RS10030 [WP_003100512_1]

56. Sucrose hydrolyzing enzyme (SUCR), EC 3.2.1.48
   H2O + Sucrose -> D-Fructose + D-Glucose  (cytosol)
   Genes: SI82_RS01680 [WP_003100638_1] or SI82_RS08570 [WP_003102048_1]

57. UDPglucose 4-epimerase (UDPG4E), EC 5.1.3.2
   UDPglucose <-> UDPgalactose  (cytosol)
   Genes: galE [WP_003100646_1] or SI82_RS06650 [WP_003101299_1] or WP_080768726.1

58. Uridine hydrolase (URIH), EC 3.2.2.3
   H2O + Uridine -> D-Ribose + Uracil  (cytosol)
   Genes: SI82_RS05710 [WP_003099911_1]

59. L-xylulokinase (XYLK2), EC 2.7.1.53
   ATP + L-Xylulose -> ADP + H+ + L-Xylulose 5-phosphate  (cytosol)
   Genes: SI82_RS09505 [WP_003100302_1]

60. Amylomaltase (maltotriose) (AMALT1), EC 2.4.1.25
   Maltose + Maltotriose -> D-Glucose + Maltotetraose  (cytosol)
   Genes: malQ [WP_003099174_1]

61. Amylomaltase (maltotetraose) (AMALT2), EC 2.4.1.25
   Maltose + Maltotetraose -> D-Glucose + Maltopentaose  (cytosol)
   Genes: malQ [WP_003099174_1]

62. Amylomaltase (maltopentaose) (AMALT3), EC 2.4.1.25
   Maltose + Maltopentaose -> D-Glucose + Maltohexaose  (cytosol)
   Genes: malQ [WP_003099174_1]

63. Amylomaltase (maltohexaose) (AMALT4), EC 2.4.1.25
   Maltose + Maltohexaose -> D-Glucose + Maltoheptaose  (cytosol)
   Genes: malQ [WP_003099174_1]

64. Maltodextrin glucosidase (maltoheptaose) (MLTG5), EC 3.2.1.20
   H2O + Maltoheptaose -> D-Glucose + Maltohexaose  (cytosol)
   Genes: SI82_RS03760 [WP_003099161_1] or SI82_RS01680 [WP_003100638_1]

65. Maltodextrin glucosidase (maltohexaose) (MLTG4), EC 3.2.1.20
   H2O + Maltohexaose -> D-Glucose + Maltopentaose  (cytosol)
   Genes: SI82_RS03760 [WP_003099161_1] or SI82_RS01680 [WP_003100638_1]

66. Maltodextrin glucosidase (maltopentaose) (MLTG3), EC 3.2.1.74
   H2O + Maltopentaose -> D-Glucose + Maltotetraose  (cytosol)
   Genes: SI82_RS03760 [WP_003099161_1] or SI82_RS01680 [WP_003100638_1]

67. Maltodextrin glucosidase (maltotetraose) (MLTG2)
   H2O + Maltotetraose -> D-Glucose + Maltotriose  (cytosol)
   Genes: SI82_RS03760 [WP_003099161_1] or SI82_RS01680 [WP_003100638_1]

68. Maltodextrin glucosidase (maltotriose) (MLTG1), EC 3.2.1.20
   H2O + Maltotriose -> D-Glucose + Maltose  (cytosol)
   Genes: SI82_RS03760 [WP_003099161_1] or SI82_RS01680 [WP_003100638_1]

69. Maltodextrin phosphorylase (maltopentaose) (MLTP1), EC 2.4.1.1
   Maltopentaose + Phosphate <-> D-Glucose 1-phosphate + Maltotetraose  (cytosol)
   Genes: glgP [WP_003099176_1]

70. Maltodextrin phosphorylase (maltohexaose) (MLTP2), EC 2.4.1.1
   Maltohexaose + Phosphate <-> D-Glucose 1-phosphate + Maltopentaose  (cytosol)
   Genes: glgP [WP_003099176_1]

71. Maltodextrin phosphorylase (maltoheptaose) (MLTP3), EC 2.4.1.1
   Maltoheptaose + Phosphate <-> D-Glucose 1-phosphate + Maltohexaose  (cytosol)
   Genes: glgP [WP_003099176_1]

72. Glycerol-3-phosphatase (G3PT), EC 3.1.3.21
   Glycerol 3-phosphate + H2O -> Glycerol + Phosphate  (cytosol)
   Genes: SI82_RS06705 [WP_003101321_1]

73. Glycerol kinase (GLYK), EC 2.7.1.30
   ATP + Glycerol -> ADP + Glycerol 3-phosphate + H+  (cytosol)
   Genes: glpK [WP_003101849_1]

Genes: SI82_RS01255, SI82_RS05285, SI82_RS09105, SI82_RS05710, nagA, SI82_RS03365, malQ, SI82_RS09160, hprK, mutS, arcA, ulaG, SI82_RS03430, rbsK, deoC, SI82_RS06705, SI82_RS08570, pfkB, SI82_RS09345, nagB, SI82_RS01700, SI82_RS02585, glpK, uxaC, scrK, SI82_RS09520, SI82_RS09545, SI82_RS08110, SI82_RS04485, SI82_RS04300, manA, SI82_RS01850, SI82_RS03760, SI82_RS01680, glgP, SI82_RS04075, uxuA, SI82_RS01010, SI82_RS01020, cutC, cutD, pflB, pflA, pfkA, SI82_RS03280, SI82_RS10030, SI82_RS02200, glmM, SI82_RS04735, SI82_RS00875, SI82_RS04205, pta, SI82_RS09535, lacD, treC, galE, SI82_RS06650, WP_080768726.1, SI82_RS09540, SI82_RS09505